One subsystem of EMBL GEMs Tepidiphilus margaritifer DSM 15129, a genome-scale metabolic model of Tepidiphilus margaritifer DSM 15129: 3 reactions and 2 genes.
The model file names no subsystems; reactions are grouped by the subsystem or pathway that their identifiers have in BiGG, VMH, KEGG or MetaCyc, so a group may be only a fragment of its pathway.

1. HSDx, EC 1.1.1.3
   L-Homoserine + NAD+ <=> L-Aspartate 4-semialdehyde + H+ + NADH  (cytosol)
   Genes: WP_028874480.1

2. L-allo-Threonine Aldolase, EC 4.1.2.5
   L-Allo-threonine => Acetaldehyde + Glycine  (cytosol)
   Genes: WP_028874248.1

3. Threonine aldolase, EC 4.1.2.5
   L-Threonine => Acetaldehyde + Glycine  (cytosol)
   Genes: WP_028874248.1

Subsystem: Glycine, serine, alanine, and threonine metabolism